A KEGG organism pathway
Organism: Candidatus Rhabdochlamydia porcellionis (Prokaryotes > Bacteria > Chlamydiota > Rhabdochlamydia)
Projected from a reference pathway through KEGG orthologs, so not all of it need apply to this organism.

Reactions
D-Alanine => D-Alanyl-D-alanine. ATP + 2 D-Alanine <=> ADP + Orthophosphate + D-Alanyl-D-alanine (R01150, EC 6.3.2.4). Catalysed by D-alanine-D-alanine ligase: RHAB15C_0000137, RHAB15C_0000377.
D-Glutamate => UDP-N-acetylmuramoyl-L-alanyl-D-glutamate. ATP + UDP-N-acetylmuramoyl-L-alanine + D-Glutamate <=> ADP + Orthophosphate + UDP-N-acetylmuramoyl-L-alanyl-D-glutamate (R02783, EC 6.3.2.9). Catalysed by UDP-N-acetylmuramoylalanine--D-glutamate ligase: RHAB15C_0000373.
L-Glutamate <=> D-Glutamate (R00260, EC 5.1.1.3). Catalysed by glutamate racemase: RHAB15C_0000073.
LL-2,6-Diaminoheptanedioate <=> meso-2,6-Diaminoheptanedioate (R02735, EC 5.1.1.7). Catalysed by diaminopimelate epimerase: RHAB15C_0000224.

Compounds on the reference map, across all species
Pyruvate; L-Glutamate; 2-Oxoglutarate; Oxaloacetate; Glycine; L-Alanine; L-Lysine; L-Aspartate; L-Arginine; L-Glutamine; L-Serine; L-Methionine; L-Ornithine; L-Phenylalanine; Acetaldehyde; L-Cysteine; D-Alanine; Putrescine; L-Histidine; L-Proline; Phenylpyruvate; L-Threonine; D-Glutamate; D-Aspartate; 5-Aminopentanoate; 2,5-Dioxopentanoate; D-Ornithine; N-Acetyl-L-glutamate; LL-2,6-Diaminoheptanedioate; meso-2,6-Diaminoheptanedioate; UDP-N-acetylmuramoyl-L-alanyl-D-glutamate; D-Lysine; D-Serine; D-Proline; D-Arginine; D-Cysteine; D-Glutamine; D-Threonine; D-Methionine; D-Alanyl-D-alanine; 5-Amino-2-oxopentanoic acid; Hydroxyproline; 4-Methylthio-2-oxobutanoic acid; Bacitracin; Cadaverine; D-Lombricine; 5-Oxo-D-proline; D-Phenylalanine; N-Phospho-D-lombricine; 6-Amino-2-oxohexanoate; 2-Amino-4-oxopentanoic acid; cis-4-Hydroxy-D-proline; 1-Pyrroline-2-carboxylate; 5-Guanidino-2-oxopentanoate; 5-D-Glutamyl-D-glutamyl-peptide; (2R,4S)-2,4-Diaminopentanoate; O-D-Alanyl-poly(ribitol phosphate); 1-Pyrroline-4-hydroxy-2-carboxylate; D-Alanyl-alanyl-poly(glycerolphosphate); (2R,5S)-2,5-Diaminohexanoate; N-Acetyl-D-phenylalanine; 2-Amino-5-oxohexanoate; Linatine; 2-Oxo-4-hydroxy-5-aminovalerate; Pyrrole-2-carboxylate; D-Histidine; Staphylopine; (2S)-2-Amino-4-{[(1R)-1-carboxy-2-(1H-imidazol-4-yl)ethyl]amino}butanoate; N-Acetyl-D-glutamate

This pathway is D-Amino acid metabolism - Candidatus Rhabdochlamydia porcellionis.
KEGG pathway rpor00470
Class: Metabolism > Metabolism of other amino acids

Related pathways
Glycolysis / Gluconeogenesis; Citrate cycle (TCA cycle); Alanine, aspartate and glutamate metabolism; Glycine, serine and threonine metabolism; Cysteine and methionine metabolism; Lysine biosynthesis; Lysine degradation; Arginine and proline metabolism; Peptidoglycan biosynthesis; Pyruvate metabolism
